# Hematopoietic cell lineage - Odocoileus virginianus (white-tailed deer)
KEGG pathway ovr04640
Organism: Odocoileus virginianus (white-tailed deer) (Eukaryotes > Animals > Mammals > Artiodactyla)
The steps and any description are KEGG's general ones. This genome's genes are matched to them by orthology.
Class: Organismal Systems > Immune system

Blood-cell development progresses from a hematopoietic stem cell (HSC), which can undergo either self-renewal or differentiation into a multilineage committed progenitor cell: a common lymphoid progenitor (CLP) or a common myeloid progenitor (CMP). A CLP gives rise to the lymphoid lineage of white blood cells or leukocytes-the natural killer (NK) cells and the T and B lymphocytes. A CMP gives rise to the myeloid lineage, which comprises the rest of the leukocytes, the erythrocytes (red blood cells), and the megakaryocytes that produce platelets important in blood clotting. Cells undergoing these differentiation process express a stage- and lineage-specific set of surface markers. Therefore cellular stages are identified by the specific expression patterns of these genes.

Genes
- DNTT (110130973): DNA nucleotidylexotransferase [K00977; EC 2.7.7.31]
- CD38 (110128843): (RefSeq) ADP-ribosyl cyclase\/cyclic ADP-ribose hydrolase 1 isoform X1 [K01242; EC 3.2.2.6, 2.4.99.20]
- MME (110145494): (RefSeq) neprilysin isoform X1 [K01389; EC 3.4.24.11]
- TNF (110146721): tumor necrosis factor superfamily, member 2 [K03156]
- CD55 (110135991): (RefSeq) complement decay-accelerating factor isoform X1 [K04006]
- CD59 (110124094): (RefSeq) CD59 glycoprotein [K04008]
- CR2 (110135992): (RefSeq) complement receptor type 2 isoform X1 [K04012]
- IL1A (110132602): interleukin 1 alpha [K04383]
- IL1R1 (110122377): (RefSeq) interleukin-1 receptor type 1 [K04386]
- IL1R2 (110151080): (RefSeq) interleukin-1 receptor type 2 isoform X1 [K04387]
- CD14 (110129335): (RefSeq) monocyte differentiation antigen CD14 [K04391]
- IL1B (110132571): interleukin 1 beta [K04519]
- 110146217: interleukin 3 [K04736]
- IL3RA (110129974): (RefSeq) interleukin-3 receptor subunit alpha [K04737]
- IL6R (110133445): (RefSeq) interleukin-6 receptor subunit alpha [K05055]
- IL11RA (110140075): interleukin 11 receptor alpha [K05056]
- CSF3R (110129071): (RefSeq) granulocyte colony-stimulating factor receptor isoform X1 [K05061]
- IL5RA (110124634): (RefSeq) interleukin-5 receptor subunit alpha isoform X1 [K05067]
- IL2RA (110144815): (RefSeq) interleukin-2 receptor subunit alpha isoform X1 [K05068]
- IL4R (110146861): (RefSeq) interleukin-4 receptor subunit alpha isoform X1 [K05071]
- IL7R (110149024): (RefSeq) interleukin-7 receptor subunit alpha isoform X1 [K05072]
- 110141301: interleukin-9 receptor-like isoform X1 [K05073]
- EPOR (110137721): erythropoietin receptor [K05079]
- CSF1R (110132191): (RefSeq) macrophage colony-stimulating factor 1 receptor [K05090; EC 2.7.10.1]
- KIT (110148425): (RefSeq) mast\/stem cell growth factor receptor Kit isoform X1 [K05091; EC 2.7.10.1]
- FLT3 (110130325): (RefSeq) receptor-type tyrosine-protein kinase FLT3 isoform X2 [K05092; EC 2.7.10.1]
- IL6 (110136592): interleukin 6 [K05405]
- IL11 (110134909): interleukin 11 [K05417]
- CSF3 (110135190): granulocyte colony-stimulating factor [K05423]
- CSF2 (110146215): granulocyte-macrophage colony-stimulating factor [K05427]
- IL5 (110141109): interleukin 5 [K05428]
- IL4 (110134351): interleukin 4 [K05430]
- IL7 (110137603): interleukin 7 [K05431]
- FLT3LG (110132346): fms-related tyrosine kinase 3 ligand [K05454]
- KITLG (110141343): KIT ligand [K05461]
- CD44 (110149689): (RefSeq) CD44 antigen isoform X6 [K06256]
- 110128571: platelet glycoprotein 4-like isoform X1 [K06259]
- 110144355: platelet glycoprotein 4-like isoform X1 [K06259]
- 110146700: platelet glycoprotein 4 [K06259]
- GP5 (110130010): (RefSeq) platelet glycoprotein V [K06260]
- GP1BA (110150117): (RefSeq) platelet glycoprotein Ib alpha chain isoform X2 [K06261]
- GP1BB (110143716): (RefSeq) platelet glycoprotein Ib beta chain [K06262]
- GP9 (110124136): (RefSeq) platelet glycoprotein IX [K06263]
- 110144145: LOW QUALITY PROTEIN: T-cell surface glycoprotein CD1a-like [K06448]
- 110144152: T-cell surface glycoprotein CD1e, membrane-associated-like isoform X1 [K06448]
- CD1A (110148856): (RefSeq) T-cell surface glycoprotein CD1a isoform X2 [K06448]
- 110148862: antigen-presenting glycoprotein CD1d-like [K06448]
- 110151438: T-cell surface glycoprotein CD1b-1 [K06448]
- 110151439: T-cell surface glycoprotein CD1b-2 [K06448]
- 110151440: T-cell surface glycoprotein CD1b-3 [K06448]
- CD2 (110136549): (RefSeq) T-cell surface antigen CD2 [K06449]
- CD3D (110133012): (RefSeq) T-cell surface glycoprotein CD3 delta chain isoform X2 [K06450]
- CD3E (110133044): (RefSeq) T-cell surface glycoprotein CD3 epsilon chain [K06451]
- CD3G (110133011): (RefSeq) T-cell surface glycoprotein CD3 gamma chain [K06452]
- CD4 (110128124): (RefSeq) T-cell surface glycoprotein CD4 isoform X1 [K06454]
- CD5 (110150431): (RefSeq) T-cell surface glycoprotein CD5 [K06455]
- CD7 (110146439): (RefSeq) T-cell antigen CD7 [K06457]
- CD8A (110134809): (RefSeq) T-cell surface glycoprotein CD8 alpha chain [K06458]
- CD8B (110134795): (RefSeq) T-cell surface glycoprotein CD8 beta chain [K06459]
- CD9 (110152771): (RefSeq) CD9 antigen [K06460]
- ITGAM (110137425): (RefSeq) integrin alpha-M [K06461]
- CD19 (110152732): (RefSeq) B-lymphocyte antigen CD19 [K06465]
- MS4A1 (110134386): (RefSeq) B-lymphocyte antigen CD20 [K06466]
- CD22 (110123615): (RefSeq) B-cell receptor CD22 isoform X1 [K06467]
- FCER2 (110140421): (RefSeq) low affinity immunoglobulin epsilon Fc receptor isoform X1 [K06468]
- 110135478: myeloid cell surface antigen CD33-like [K06473]
- CD34 (110130198): (RefSeq) hematopoietic progenitor cell antigen CD34 isoform X1 [K06474]
- CD37 (110132302): (RefSeq) leukocyte antigen CD37 isoform X1 [K06475]
- ITGA2B (110124754): (RefSeq) integrin alpha-IIb [K06476]
- ITGA1 (110129168): (RefSeq) integrin alpha-1 [K06480]
- ITGA2 (110129171): (RefSeq) integrin alpha-2 [K06481]
- ITGA3 (110150994): (RefSeq) integrin alpha-3 isoform X2 [K06482]
- ITGA4 (110134282): (RefSeq) integrin alpha-4 [K06483]
- ITGA5 (110138251): (RefSeq) integrin alpha-5 [K06484]
- ITGA6 (110138895): (RefSeq) integrin alpha-6 isoform X1 [K06485]
- ITGB3 (110131336): (RefSeq) integrin beta-3 isoform X1 [K06493]
- FCGR1A (110141138): (RefSeq) LOW QUALITY PROTEIN: high affinity immunoglobulin gamma Fc receptor I [K06498]
- TFRC (110134922): (RefSeq) transferrin receptor protein 1 isoform X1 [K06503]
- 110143069: SLA class II histocompatibility antigen, DQ haplotype D alpha chain [K06752]
- 110152671: HLA class II histocompatibility antigen, DR alpha chain [K06752]
- THPO (110128918): thrombopoietin [K06854]
- ANPEP (110147689): (RefSeq) aminopeptidase N [K11140; EC 3.4.11.2]
